Pantothenate/CoA biosynthesis in Neochlamydia S13

Genome GCF_000648235.2 (Chlamydiota); 1 of 13 orthologous groups present.

- CoaE, Dephospho-CoA kinase (COG0237; EC 2.7.1.24): TY21_RS00425 (WP_042242733.1, 201 aa)
Not found in this genome: PanB (COG0413), PanE (COG1893), PanD (COG0853), GadA (COG0076), PanC (COG0414), aPPS (COG1701), CoaA (COG1072), PanK (COG5146), PoK (COG1829), CoaBC (COG0452), CoaD (COG0669), CAB4 (COG1019)
